# MDP0000478512 targets

Organism: Malus domestica
Source: PlantRegMap
Method: promoter scan with the factor's binding motif, no further support

Genes with the motif in their promoter (457):
MDP0000250722, MDP0000847026, MDP0000826547, MDP0000121656, MDP0000895343, MDP0000202341, MDP0000568581, MDP0000204069, MDP0000806502, MDP0000246528, MDP0000120931, MDP0000198468, MDP0000436968, MDP0000789845, MDP0000449255, MDP0000181060, MDP0000362056, MDP0000704348, MDP0000670900, MDP0000118922, MDP0000640518, MDP0000157748, MDP0000805014, MDP0000388854, MDP0000138071,
MDP0000271587, MDP0000182358, MDP0000120832, MDP0000304289, MDP0000142679, MDP0000947338, MDP0000600931, MDP0000090107, MDP0000163824, MDP0000227262, MDP0000299519, MDP0000303605, MDP0000320229, MDP0000828170, MDP0000637620, MDP0000487797, MDP0000149254, MDP0000548925, MDP0000185143, MDP0000871403, MDP0000176356, MDP0000738207, MDP0000313337, MDP0000201509, MDP0000144086,
MDP0000134320, MDP0000847031, MDP0000861495, MDP0000216271, MDP0000215073, MDP0000239530, MDP0000170759, MDP0000232647, MDP0000276812, MDP0000290650, MDP0000832104, MDP0000247195, MDP0000434679, MDP0000326240, MDP0000353838, MDP0000168054, MDP0000298643, MDP0000053966, MDP0000306261, MDP0000735372, MDP0000942148, MDP0000498407, MDP0000258181, MDP0000271448, MDP0000178456,
MDP0000422690, MDP0000145104, MDP0000595333, MDP0000860630, MDP0000302279, MDP0000214408, MDP0000120052, MDP0000687016, MDP0000158456, MDP0000123251, MDP0000194165, MDP0000146412, MDP0000322334, MDP0000302319, MDP0000396340, MDP0000162025, MDP0000237085, MDP0000134937, MDP0000206089, MDP0000132070, MDP0000301101, MDP0000188838, MDP0000265643, MDP0000598523, MDP0000225178,
MDP0000250070, MDP0000581920, MDP0000140844, MDP0000201905, MDP0000156134, MDP0000439897, MDP0000478638, MDP0000308519, MDP0000252573, MDP0000362886, MDP0000155311, MDP0000174854, MDP0000854457, MDP0000316843, MDP0000158374, MDP0000225175, MDP0000169812, MDP0000320789, MDP0000186509, MDP0000270108, MDP0000889931, MDP0000654592, MDP0000791571, MDP0000134335, MDP0000237086,
MDP0000834806, MDP0000685087, MDP0000158657, MDP0000266270, MDP0000662387, MDP0000652415, MDP0000169563, MDP0000187261, MDP0000208228, MDP0000635740, MDP0000123081, MDP0000170744, MDP0000744832, MDP0000197361, MDP0000158040, MDP0000162981, MDP0000123650, MDP0000873379, MDP0000229448, MDP0000212167, MDP0000224068, MDP0000310218, MDP0000143893, MDP0000785448, MDP0000229344,
MDP0000720039, MDP0000229468, MDP0000169487, MDP0000295220, MDP0000357157, MDP0000235261, MDP0000192960, MDP0000929326, MDP0000169078, MDP0000706741, MDP0000199969, MDP0000242327, MDP0000252036, MDP0000900345, MDP0000494582, MDP0000193371, MDP0000219846, MDP0000307776, MDP0000311835, MDP0000247715, MDP0000535247, MDP0000313727, MDP0000157977, MDP0000647595, MDP0000149050,
MDP0000195666, MDP0000123864, MDP0000270884, MDP0000234006, MDP0000521510, MDP0000172549, MDP0000575435, MDP0000167389, MDP0000306712, MDP0000682953, MDP0000752113, MDP0000139551, MDP0000137971, MDP0000302439, MDP0000230315, MDP0000216688, MDP0000219285, MDP0000191171, MDP0000651440, MDP0000130310, MDP0000299568, MDP0000407899, MDP0000224339, MDP0000147527, MDP0000312744,
MDP0000278458, MDP0000180806, MDP0000354039, MDP0000229760, MDP0000199559, MDP0000532338, MDP0000561750, MDP0000141481, MDP0000565847, MDP0000256282, MDP0000155887, MDP0000192242, MDP0000319147, MDP0000124507, MDP0000174999, MDP0000257242, MDP0000125064, MDP0000283784, MDP0000163823, MDP0000313123, MDP0000151976, MDP0000160675, MDP0000315307, MDP0000132395, MDP0000151848,
MDP0000290485, MDP0000251288, MDP0000643284, MDP0000142241, MDP0000235322, MDP0000168683, MDP0000185237, MDP0000200990, MDP0000190809, MDP0000223840, MDP0000559973, MDP0000707092, MDP0000270747, MDP0000138081, MDP0000215721, MDP0000574533, MDP0000867863, MDP0000936179, MDP0000256389, MDP0000189269, MDP0000223942, MDP0000203908, MDP0000132294, MDP0000305146, MDP0000373890,
MDP0000119886, MDP0000121764, MDP0000227573, MDP0000290068, MDP0000888912, MDP0000141403, MDP0000544932, MDP0000136656, MDP0000850969, MDP0000400911, MDP0000253115, MDP0000156652, MDP0000824899, MDP0000402583, MDP0000132610, MDP0000316192, MDP0000307996, MDP0000340822, MDP0000152515, MDP0000779011, MDP0000262352, MDP0000288646, MDP0000661908, MDP0000191292, MDP0000178402,
MDP0000304623, MDP0000330348, MDP0000628106, MDP0000460433, MDP0000292645, MDP0000161987, MDP0000176441, MDP0000259057, MDP0000807856, MDP0000936522, MDP0000140078, MDP0000633612, MDP0000848732, MDP0000226653, MDP0000869126, MDP0000259631, MDP0000282885, MDP0000543488, MDP0000207166, MDP0000292435, MDP0000274620, MDP0000320496, MDP0000215367, MDP0000236430, MDP0000416380,
MDP0000525794, MDP0000299855, MDP0000602553, MDP0000726867, MDP0000137330, MDP0000191299, MDP0000228439, MDP0000289669, MDP0000294642, MDP0000271200, MDP0000917037, MDP0000571954, MDP0000181637, MDP0000305459, MDP0000786621, MDP0000217331, MDP0000289663, MDP0000880313, MDP0000222733, MDP0000656448, MDP0000283985, MDP0000196325, MDP0000479176, MDP0000295182, MDP0000043339,
MDP0000237156, MDP0000312601, MDP0000162278, MDP0000237357, MDP0000325739, MDP0000217486, MDP0000201098, MDP0000154918, MDP0000285227, MDP0000161955, MDP0000133483, MDP0000194795, MDP0000150425, MDP0000312142, MDP0000377232, MDP0000381552, MDP0000244586, MDP0000224106, MDP0000218460, MDP0000027925, MDP0000443890, MDP0000198665, MDP0000846860, MDP0000239532, MDP0000441017,
MDP0000230253, MDP0000789304, MDP0000289630, MDP0000316302, MDP0000180447, MDP0000219984, MDP0000755653, MDP0000140530, MDP0000213678, MDP0000405669, MDP0000184478, MDP0000124669, MDP0000250870, MDP0000611555, MDP0000756709, MDP0000674494, MDP0000147526, MDP0000328670, MDP0000136805, MDP0000156723, MDP0000197484, MDP0000204795, MDP0000829621, MDP0000254122, MDP0000302686,
MDP0000257872, MDP0000701401, MDP0000846070, MDP0000220684, MDP0000243622, MDP0000282003, MDP0000535146, MDP0000594960, MDP0000367224, MDP0000315409, MDP0000308285, MDP0000255099, MDP0000918764, MDP0000454269, MDP0000296578, MDP0000878830, MDP0000186560, MDP0000176147, MDP0000163041, MDP0000862371, MDP0000702026, MDP0000290189, MDP0000898325, MDP0000242400, MDP0000180825,
MDP0000143963, MDP0000192093, MDP0000592543, MDP0000136670, MDP0000137053, MDP0000182613, MDP0000925311, MDP0000836370, MDP0000215273, MDP0000652130, MDP0000232052, MDP0000214235, MDP0000132521, MDP0000225547, MDP0000197117, MDP0000582841, MDP0000248422, MDP0000285349, MDP0000560179, MDP0000255821, MDP0000313895, MDP0000131013, MDP0000788170, MDP0000674537, MDP0000742687,
MDP0000328981, MDP0000231430, MDP0000250245, MDP0000369910, MDP0000131808, MDP0000195867, MDP0000251895, MDP0000243946, MDP0000495127, MDP0000171379, MDP0000697636, MDP0000184271, MDP0000270603, MDP0000259112, MDP0000316172, MDP0000154056, MDP0000134662, MDP0000163714, MDP0000171955, MDP0000324360, MDP0000204933, MDP0000323739, MDP0000140121, MDP0000346031, MDP0000257668,
MDP0000516844, MDP0000532592, MDP0000230489, MDP0000202577, MDP0000252638, MDP0000168913, MDP0000134319
